A KEGG organism pathway
Organism: Paenibacillus yonginensis (Prokaryotes > Bacteria > Bacilli > Paenibacillus)
Projected from a reference pathway through KEGG orthologs, so not all of it need apply to this organism.

Reaction sequence 1 (genes listed for only part of it):
Step 1: Pyruvate => (R)-2-Methylmalate. Reaction R07399. No gene is listed for this step.
Step 2: (R)-2-Methylmalate <=> 2-Methylmaleate. (R)-2-Methylmalate <=> 2-Methylmaleate + H2O (R03896, EC 4.2.1.35). Catalysed by 3-isopropylmalate/(R)-2-methylmalate dehydratase large subunit: AWM70_09510; 3-isopropylmalate/(R)-2-methylmalate dehydratase small subunit: AWM70_09505.
Step 3: 2-Methylmaleate <=> D-erythro-3-Methylmalate. 2-Methylmaleate + H2O <=> D-erythro-3-Methylmalate (R03898, EC 4.2.1.35). Catalysed by 3-isopropylmalate/(R)-2-methylmalate dehydratase large subunit: AWM70_09510; 3-isopropylmalate/(R)-2-methylmalate dehydratase small subunit: AWM70_09505.
Step 4: D-erythro-3-Methylmalate <=> 2-Oxobutanoate. 2-Oxobutanoate + CO2 + NADH + H+ <=> D-erythro-3-Methylmalate + NAD+ (R00994, EC 1.1.1.85). Catalysed by 3-isopropylmalate dehydrogenase: AWM70_02685.

Further reactions:
* Pyruvate => (S)-2-Acetolactate. (S)-2-Acetolactate + CO2 <=> 2 Pyruvate (R00226, EC 2.2.1.6). Catalysed by acetolactate synthase I/II/III large subunit: AWM70_02465, AWM70_02670, AWM70_15135, AWM70_20050; acetolactate synthase I/III small subunit: AWM70_02675.
* Itaconate <=> Itaconyl-CoA. ATP + Itaconate + CoA <=> ADP + Orthophosphate + Itaconyl-CoA (R02404, EC 6.2.1.5). Catalysed by succinyl-CoA synthetase alpha subunit: AWM70_04905; succinyl-CoA synthetase beta subunit: sucC (AWM70_04900).

Name of this pathway: C5-Branched dibasic acid metabolism - Paenibacillus yonginensis
KEGG pathway pyg00660
Class: Metabolism > Carbohydrate metabolism
